Protein biosynthesis > mRNA quality control > Exon Junction complex (EJC) > core components
Sequoiadendron giganteum, MapMan bin assignment (PLAZA 5.0)

Identifier: 17.3.1.1
Parent bin: Protein biosynthesis > mRNA quality control > Exon Junction complex (EJC)
Child terms with annotated genes: Protein biosynthesis > mRNA quality control > Exon Junction complex (EJC) > core components > component Magoh (2); Protein biosynthesis > mRNA quality control > Exon Junction complex (EJC) > core components > component Y14 (2); Protein biosynthesis > mRNA quality control > Exon Junction complex (EJC) > core components > component CASC3 (1)

Protein biosynthesis > mRNA quality control > Exon Junction complex (EJC) > core components > component Magoh (2):
SEGI_06195, SEGI_27062

Protein biosynthesis > mRNA quality control > Exon Junction complex (EJC) > core components > component Y14 (2):
SEGI_31792, SEGI_04454

Protein biosynthesis > mRNA quality control > Exon Junction complex (EJC) > core components > component CASC3 (1):
SEGI_16629
